# External stimuli response > temperature > cold response > ICE-CBF cold acclimation transcriptional cascade > transcription factor (CBF/DREB1)

Organism: Olea europaea
Source: MapMan bin assignment (PLAZA 5.0)

Genes assigned to this bin (3):
- Oeu048775.1
- Oeu030131.1
- Oeu048774.1

Identifier: 26.4.3.4.2
Parent bin: External stimuli response > temperature > cold response > ICE-CBF cold acclimation transcriptional cascade
